A KEGG organism pathway
Organism: Hyperthermus butylicus (Prokaryotes > Archaea > Thermoproteota > Hyperthermus)
Derived from the reference map by orthology, which does not show that the pathway is active here.

## Genes
* Hbut_0616: ABC-type branched-chain amino acid transport, periplasmic component [K01999]
* Hbut_0614: High-affinity branched-chain amino acid transport ATP-binding protein [K01995]
* Hbut_0613: High-affinity branched-chain amino acid transport ATP-binding protein F [K01996]
* Hbut_0609: ABC-type dipeptide transport, periplasmic component [K02035]
* Hbut_0824: conserved archaeal protein [K02035]
* Hbut_0608: ABC-type dipeptide/oligopeptide transport system, permease [K02033]
* Hbut_0607: ABC-type dipeptide/oligopeptide/nickel transport system, permease [K02034]
* Hbut_0606: Oligopeptide transport ATP-binding protein [K02031]
* Hbut_1535: Oligopeptide transport ATP-binding protein [K02031]
* Hbut_0605: Oligopeptide transport ATP-binding protein [K02032]
* oppF (Hbut_0822): Oligopeptide transport ATP-binding protein [K02032]
* Hbut_1323: Preprotein translocase subunit secY [K03076]
* Hbut_1602: Signal recognition particle GTPase [K03110]
* Hbut_1662: Signal recognition particle GTPase [K03106; EC 3.6.5.4]

This pathway is Quorum sensing - Hyperthermus butylicus.
KEGG pathway hbu02024
Class: Cellular Processes > Cellular community - prokaryotes

Quorum sensing (QS) is a regulatory system that allows bacteria to share information about cell density and adjust gene expression accordingly. All QS bacteria produce and release chemical signal molecules called autoinducers (AIs) that increase in concentration as a function of cell density. The most commonly studied AIs belong to one of the following three categories: acylated homoserine lactones, also referred to as AI-1, used by Gram-negative bacteria; peptide signals, used by Gram-positive bacteria; and AI-2, used by both Gram-negative and Gram-positive bacteria. QS can be divided into at least 4 steps: production of AIs by the bacterial cell; release of AIs, either actively or passively, into the surrounding environment; recognition of AIs by specific receptors; and leading to changes in gene regulation once they exceed a threshold concentration. The processes controlled by QS include virulence, competence, conjugation, antibiotic production, motility, sporulation, and biofilm formation.
